A KEGG organism pathway
Organism: Marinibacterium anthonyi (Prokaryotes > Bacteria > Alphaproteobacteria > Marinibacterium)
Projected from a reference pathway through KEGG orthologs, so not all of it need apply to this organism.

[Genes]
- xthA_1 (LA6_000298): exodeoxyribonuclease III [K01142; EC 3.1.11.2]
- xthA_2 (LA6_003389): exodeoxyribonuclease III [K01142; EC 3.1.11.2]
- tag_1 (LA6_004151): DNA-3-methyladenine glycosylase I [K01246; EC 3.2.2.20]
- alkA (LA6_002090): DNA-3-methyladenine glycosylase II [K01247; EC 3.2.2.21]
- ligA (LA6_002825): DNA ligase (NAD+) [K01972; EC 6.5.1.2]
- polA (LA6_005267): DNA polymerase I [K02335; EC 2.7.7.7]
- yfhQ (LA6_000275): A/G-specific adenine glycosylase [K03575; EC 3.2.2.31]
- ung (LA6_002060): uracil-DNA glycosylase [K03648; EC 3.2.2.27]
- recJ (LA6_001304): single-stranded-DNA-specific exonuclease [K07462; EC 3.1.-.-]
- mutM (LA6_005302): formamidopyrimidine-DNA glycosylase [K10563; EC 3.2.2.23, 4.2.99.18]
- nth (LA6_000482): endonuclease III [K10773; EC 3.2.2.-, 4.2.99.18]
- LA6_000921: uracil-DNA glycosylase [K21929; EC 3.2.2.27]

This pathway is Base excision repair - Marinibacterium anthonyi.
KEGG pathway manh03410
Class: Genetic Information Processing > Replication and repair
